Organism: Pseudoxanthomonas taiwanensis J19. Proteins placed by automatic annotation (unreviewed entries).

Sub-pathway: malonyl-CoA from acetyl-CoA
Step 1 of 1: biotin carboxylase (EC 6.3.4.14). Genes: L613_006100000050 (A0A562D5V3)
  N(6)-biotinyl-L-lysyl-[protein] + hydrogencarbonate + ATP = N(6)-carboxybiotinyl-L-lysyl-[protein] + ADP + phosphate + H(+) [RHEA:13501]
Step 1 of 1: acetyl-CoA carboxytransferase (EC 2.1.3.15). Genes: accA (L613_005800000140, A0A562D729), accD (L613_002900000110, A0A562DL42)
  N(6)-carboxybiotinyl-L-lysyl-[protein] + acetyl-CoA = N(6)-biotinyl-L-lysyl-[protein] + malonyl-CoA [RHEA:54728]

Pathway: malonyl-CoA biosynthesis (lipid metabolism) in Pseudoxanthomonas taiwanensis J19.
